Pathway: Ribosome - Pleurodeles waltl (Iberian ribbed newt) (part 4 of 5)
KEGG pathway pwl03010
Organism: Pleurodeles waltl (Iberian ribbed newt) (Eukaryotes > Animals > Amphibians > Caudata)
The steps and any description are KEGG's general ones. This genome's genes are matched to them by orthology.

[Genes]
  138254908: 5S ribosomal RNA [K01981]
  138254909: 5S ribosomal RNA [K01981]
  138254910: 5S ribosomal RNA [K01981]
  138254911: 5S ribosomal RNA [K01981]
  138254912: 5S ribosomal RNA [K01981]
  138254913: 5S ribosomal RNA [K01981]
  138254914: 5S ribosomal RNA [K01981]
  138254915: 5S ribosomal RNA [K01981]
  138254916: 5S ribosomal RNA [K01981]
  138254917: 5S ribosomal RNA [K01981]
  138254918: 5S ribosomal RNA [K01981]
  138254919: 5S ribosomal RNA [K01981]
  138254920: 5S ribosomal RNA [K01981]
  138254921: 5S ribosomal RNA [K01981]
  138254922: 5S ribosomal RNA [K01981]
  138254923: 5S ribosomal RNA [K01981]
  138254924: 5S ribosomal RNA [K01981]
  138254925: 5S ribosomal RNA [K01981]
  138254927: 5S ribosomal RNA [K01981]
  138254928: 5S ribosomal RNA [K01981]
  138254929: 5S ribosomal RNA [K01981]
  138254930: 5S ribosomal RNA [K01981]
  138254931: 5S ribosomal RNA [K01981]
  138254932: 5S ribosomal RNA [K01981]
  138254933: 5S ribosomal RNA [K01981]
  138254934: 5S ribosomal RNA [K01981]
  138254935: 5S ribosomal RNA [K01981]
  138254936: 5S ribosomal RNA [K01981]
  138254937: 5S ribosomal RNA [K01981]
  138254938: 5S ribosomal RNA [K01981]
  138254939: 5S ribosomal RNA [K01981]
  138254940: 5S ribosomal RNA [K01981]
  138254941: 5S ribosomal RNA [K01981]
  138254943: 5S ribosomal RNA [K01981]
  138254944: 5S ribosomal RNA [K01981]
  138254945: 5S ribosomal RNA [K01981]
  138254946: 5S ribosomal RNA [K01981]
  138254947: 5S ribosomal RNA [K01981]
  138254948: 5S ribosomal RNA [K01981]
  138254949: 5S ribosomal RNA [K01981]
  138254950: 5S ribosomal RNA [K01981]
  138254951: 5S ribosomal RNA [K01981]
  138254952: 5S ribosomal RNA [K01981]
  138254953: 5S ribosomal RNA [K01981]
  138254954: 5S ribosomal RNA [K01981]
  138254955: 5S ribosomal RNA [K01981]
  138254956: 5S ribosomal RNA [K01981]
  138254957: 5S ribosomal RNA [K01981]
  138254958: 5S ribosomal RNA [K01981]
  138254959: 5S ribosomal RNA [K01981]
  138254960: 5S ribosomal RNA [K01981]
  138254961: 5S ribosomal RNA [K01981]
  138254962: 5S ribosomal RNA [K01981]
  138254963: 5S ribosomal RNA [K01981]
  138254964: 5S ribosomal RNA [K01981]
  138254965: 5S ribosomal RNA [K01981]
  138254966: 5S ribosomal RNA [K01981]
  138254967: 5S ribosomal RNA [K01981]
  138254968: 5S ribosomal RNA [K01981]
  138254969: 5S ribosomal RNA [K01981]
  138254970: 5S ribosomal RNA [K01981]
  138254971: 5S ribosomal RNA [K01981]
  138254972: 5S ribosomal RNA [K01981]
  138254973: 5S ribosomal RNA [K01981]
  138254974: 5S ribosomal RNA [K01981]
  138254975: 5S ribosomal RNA [K01981]
  138254976: 5S ribosomal RNA [K01981]
  138254977: 5S ribosomal RNA [K01981]
  138254978: 5S ribosomal RNA [K01981]
  138254979: 5S ribosomal RNA [K01981]
  138254980: 5S ribosomal RNA [K01981]
  138254981: 5S ribosomal RNA [K01981]
  138254982: 5S ribosomal RNA [K01981]
  138254983: 5S ribosomal RNA [K01981]
  138254984: 5S ribosomal RNA [K01981]
  138254985: 5S ribosomal RNA [K01981]
  138254986: 5S ribosomal RNA [K01981]
  138254987: 5S ribosomal RNA [K01981]
  138254988: 5S ribosomal RNA [K01981]
  138254989: 5S ribosomal RNA [K01981]
  138254990: 5S ribosomal RNA [K01981]
  138254991: 5S ribosomal RNA [K01981]
  138254992: 5S ribosomal RNA [K01981]
  138254993: 5S ribosomal RNA [K01981]
  138254994: 5S ribosomal RNA [K01981]
  138254995: 5S ribosomal RNA [K01981]
  138254996: 5S ribosomal RNA [K01981]
  138254997: 5S ribosomal RNA [K01981]
  138254998: 5S ribosomal RNA [K01981]
  138254999: 5S ribosomal RNA [K01981]
  138255000: 5S ribosomal RNA [K01981]
  138255001: 5S ribosomal RNA [K01981]
  138255002: 5S ribosomal RNA [K01981]
  138255003: 5S ribosomal RNA [K01981]
  138255004: 5S ribosomal RNA [K01981]
  138255005: 5S ribosomal RNA [K01981]
  138255006: 5S ribosomal RNA [K01981]
  138255007: 5S ribosomal RNA [K01981]
  138255008: 5S ribosomal RNA [K01981]
  138255009: 5S ribosomal RNA [K01981]
  138255010: 5S ribosomal RNA [K01981]
  138255011: 5S ribosomal RNA [K01981]
  138255012: 5S ribosomal RNA [K01981]
  138255013: 5S ribosomal RNA [K01981]
  138255014: 5S ribosomal RNA [K01981]
  138255015: 5S ribosomal RNA [K01981]
  138255016: 5S ribosomal RNA [K01981]
  138255017: 5S ribosomal RNA [K01981]
  138255018: 5S ribosomal RNA [K01981]
  138255019: 5S ribosomal RNA [K01981]
  138255020: 5S ribosomal RNA [K01981]
  138255021: 5S ribosomal RNA [K01981]
  138255022: 5S ribosomal RNA [K01981]
  138255023: 5S ribosomal RNA [K01981]
  138255024: 5S ribosomal RNA [K01981]
  138255025: 5S ribosomal RNA [K01981]
  138255026: 5S ribosomal RNA [K01981]
  138255027: 5S ribosomal RNA [K01981]
  138255028: 5S ribosomal RNA [K01981]
  138255029: 5S ribosomal RNA [K01981]
  138255030: 5S ribosomal RNA [K01981]
  138255031: 5S ribosomal RNA [K01981]
  138255032: 5S ribosomal RNA [K01981]
  138255034: 5S ribosomal RNA [K01981]
  138255035: 5S ribosomal RNA [K01981]
  138255036: 5S ribosomal RNA [K01981]
  138255037: 5S ribosomal RNA [K01981]
  138255038: 5S ribosomal RNA [K01981]
  138255039: 5S ribosomal RNA [K01981]
  138255040: 5S ribosomal RNA [K01981]
  138255041: 5S ribosomal RNA [K01981]
  138255042: 5S ribosomal RNA [K01981]
  138255043: 5S ribosomal RNA [K01981]
  138255044: 5S ribosomal RNA [K01981]
  138255045: 5S ribosomal RNA [K01981]
  138255046: 5S ribosomal RNA [K01981]
  138255047: 5S ribosomal RNA [K01981]
  138255048: 5S ribosomal RNA [K01981]
  138255049: 5S ribosomal RNA [K01981]
  138255050: 5S ribosomal RNA [K01981]
  138255051: 5S ribosomal RNA [K01981]
  138255052: 5S ribosomal RNA [K01981]
  138255053: 5S ribosomal RNA [K01981]
  138255054: 5S ribosomal RNA [K01981]
  138255055: 5S ribosomal RNA [K01981]
  138255056: 5S ribosomal RNA [K01981]
  138255057: 5S ribosomal RNA [K01981]
  138255058: 5S ribosomal RNA [K01981]
  138255059: 5S ribosomal RNA [K01981]
  138255060: 5S ribosomal RNA [K01981]
  138255061: 5S ribosomal RNA [K01981]
  138255062: 5S ribosomal RNA [K01981]
  138255063: 5S ribosomal RNA [K01981]
  138255064: 5S ribosomal RNA [K01981]
  138255065: 5S ribosomal RNA [K01981]
  138255066: 5S ribosomal RNA [K01981]
  138255067: 5S ribosomal RNA [K01981]
  138255068: 5S ribosomal RNA [K01981]
  138255069: 5S ribosomal RNA [K01981]
  138255070: 5S ribosomal RNA [K01981]
  138255071: 5S ribosomal RNA [K01981]
  138255072: 5S ribosomal RNA [K01981]
  138255073: 5S ribosomal RNA [K01981]
  138255074: 5S ribosomal RNA [K01981]
  138255075: 5S ribosomal RNA [K01981]
  138255076: 5S ribosomal RNA [K01981]
  138255077: 5S ribosomal RNA [K01981]
  138255078: 5S ribosomal RNA [K01981]
  138255079: 5S ribosomal RNA [K01981]
  138255080: 5S ribosomal RNA [K01981]
  138255081: 5S ribosomal RNA [K01981]
  138255082: 5S ribosomal RNA [K01981]
  138255083: 5S ribosomal RNA [K01981]
  138255084: 5S ribosomal RNA [K01981]
  138255085: 5S ribosomal RNA [K01981]
  138255086: 5S ribosomal RNA [K01981]
  138255087: 5S ribosomal RNA [K01981]
  138255088: 5S ribosomal RNA [K01981]
  138255089: 5S ribosomal RNA [K01981]
  138255090: 5S ribosomal RNA [K01981]
  138255091: 5S ribosomal RNA [K01981]
  138255092: 5S ribosomal RNA [K01981]
  138255093: 5S ribosomal RNA [K01981]
  138255095: 5S ribosomal RNA [K01981]
  138255096: 5S ribosomal RNA [K01981]
  138255097: 5S ribosomal RNA [K01981]
  138255098: 5S ribosomal RNA [K01981]
  138255099: 5S ribosomal RNA [K01981]
  138255100: 5S ribosomal RNA [K01981]
  138255101: 5S ribosomal RNA [K01981]
  138255102: 5S ribosomal RNA [K01981]
  138255103: 5S ribosomal RNA [K01981]
  138255104: 5S ribosomal RNA [K01981]
  138255105: 5S ribosomal RNA [K01981]
  138255106: 5S ribosomal RNA [K01981]
  138255107: 5S ribosomal RNA [K01981]
  138255108: 5S ribosomal RNA [K01981]
  138255109: 5S ribosomal RNA [K01981]
  138255110: 5S ribosomal RNA [K01981]
  138255111: 5S ribosomal RNA [K01981]
  138255112: 5S ribosomal RNA [K01981]
  138255113: 5S ribosomal RNA [K01981]
  138255114: 5S ribosomal RNA [K01981]
  138255115: 5S ribosomal RNA [K01981]
  138255116: 5S ribosomal RNA [K01981]
  138255117: 5S ribosomal RNA [K01981]
  138255118: 5S ribosomal RNA [K01981]
  138255119: 5S ribosomal RNA [K01981]
  138255120: 5S ribosomal RNA [K01981]
  138255121: 5S ribosomal RNA [K01981]
  138255122: 5S ribosomal RNA [K01981]
  138255123: 5S ribosomal RNA [K01981]
  138255124: 5S ribosomal RNA [K01981]
  138255125: 5S ribosomal RNA [K01981]
  138255126: 5S ribosomal RNA [K01981]
  138255127: 5S ribosomal RNA [K01981]
  138255128: 5S ribosomal RNA [K01981]
  138255129: 5S ribosomal RNA [K01981]
  138255130: 5S ribosomal RNA [K01981]
  138255131: 5S ribosomal RNA [K01981]
  138255132: 5S ribosomal RNA [K01981]
  138255133: 5S ribosomal RNA [K01981]
  138255134: 5S ribosomal RNA [K01981]
  138255135: 5S ribosomal RNA [K01981]
  138255136: 5S ribosomal RNA [K01981]
  138255137: 5S ribosomal RNA [K01981]
  138255138: 5S ribosomal RNA [K01981]
  138255139: 5S ribosomal RNA [K01981]
  138255140: 5S ribosomal RNA [K01981]
  138255141: 5S ribosomal RNA [K01981]
  138255142: 5S ribosomal RNA [K01981]
  138255143: 5S ribosomal RNA [K01981]
  138255144: 5S ribosomal RNA [K01981]
  138255145: 5S ribosomal RNA [K01981]
  138255146: 5S ribosomal RNA [K01981]
  138255147: 5S ribosomal RNA [K01981]
  138255148: 5S ribosomal RNA [K01981]
  138255149: 5S ribosomal RNA [K01981]
  138255150: 5S ribosomal RNA [K01981]
  138255151: 5S ribosomal RNA [K01981]
  138255152: 5S ribosomal RNA [K01981]
  138255153: 5S ribosomal RNA [K01981]
  138255154: 5S ribosomal RNA [K01981]
  138255155: 5S ribosomal RNA [K01981]
  138255156: 5S ribosomal RNA [K01981]
  138255157: 5S ribosomal RNA [K01981]
  138255158: 5S ribosomal RNA [K01981]
  138255159: 5S ribosomal RNA [K01981]
  138255160: 5S ribosomal RNA [K01981]
  138255161: 5S ribosomal RNA [K01981]
  138255162: 5S ribosomal RNA [K01981]
  138255163: 5S ribosomal RNA [K01981]
  138255164: 5S ribosomal RNA [K01981]
  138255165: 5S ribosomal RNA [K01981]
  138255166: 5S ribosomal RNA [K01981]
  138255167: 5S ribosomal RNA [K01981]
  138255168: 5S ribosomal RNA [K01981]
  138255169: 5S ribosomal RNA [K01981]
  138255171: 5S ribosomal RNA [K01981]
  138255172: 5S ribosomal RNA [K01981]
  138255173: 5S ribosomal RNA [K01981]
  138255174: 5S ribosomal RNA [K01981]
  138255175: 5S ribosomal RNA [K01981]
  138255176: 5S ribosomal RNA [K01981]
  138255177: 5S ribosomal RNA [K01981]
  138255178: 5S ribosomal RNA [K01981]
  138255179: 5S ribosomal RNA [K01981]
  138255180: 5S ribosomal RNA [K01981]
  138255181: 5S ribosomal RNA [K01981]
  138255182: 5S ribosomal RNA [K01981]
  138255183: 5S ribosomal RNA [K01981]
  138255184: 5S ribosomal RNA [K01981]
  138255185: 5S ribosomal RNA [K01981]
  138255186: 5S ribosomal RNA [K01981]
  138255187: 5S ribosomal RNA [K01981]
  138255188: 5S ribosomal RNA [K01981]
  138255189: 5S ribosomal RNA [K01981]
  138255190: 5S ribosomal RNA [K01981]
  138255191: 5S ribosomal RNA [K01981]
  138255192: 5S ribosomal RNA [K01981]
  138255193: 5S ribosomal RNA [K01981]
  138255194: 5S ribosomal RNA [K01981]
  138255195: 5S ribosomal RNA [K01981]
  138255196: 5S ribosomal RNA [K01981]
  138255197: 5S ribosomal RNA [K01981]
  138255198: 5S ribosomal RNA [K01981]
  138255199: 5S ribosomal RNA [K01981]
  138255200: 5S ribosomal RNA [K01981]
  138255202: 5S ribosomal RNA [K01981]
  138255203: 5S ribosomal RNA [K01981]
  138255204: 5S ribosomal RNA [K01981]
  138255205: 5S ribosomal RNA [K01981]
  138255206: 5S ribosomal RNA [K01981]
  138255207: 5S ribosomal RNA [K01981]
  138255208: 5S ribosomal RNA [K01981]
  138255209: 5S ribosomal RNA [K01981]
  138255210: 5S ribosomal RNA [K01981]
  138255211: 5S ribosomal RNA [K01981]
  138255212: 5S ribosomal RNA [K01981]
  138255213: 5S ribosomal RNA [K01981]
  138255214: 5S ribosomal RNA [K01981]
  138255215: 5S ribosomal RNA [K01981]
  138255216: 5S ribosomal RNA [K01981]
  138255217: 5S ribosomal RNA [K01981]
  138255218: 5S ribosomal RNA [K01981]
  138255219: 5S ribosomal RNA [K01981]
  138255220: 5S ribosomal RNA [K01981]
  138255221: 5S ribosomal RNA [K01981]
  138255222: 5S ribosomal RNA [K01981]
  138255223: 5S ribosomal RNA [K01981]
  138255224: 5S ribosomal RNA [K01981]
  138255225: 5S ribosomal RNA [K01981]
  138255226: 5S ribosomal RNA [K01981]
  138255227: 5S ribosomal RNA [K01981]
  138255228: 5S ribosomal RNA [K01981]
  138255229: 5S ribosomal RNA [K01981]
  138255230: 5S ribosomal RNA [K01981]
  138255231: 5S ribosomal RNA [K01981]
  138255233: 5S ribosomal RNA [K01981]
  138255234: 5S ribosomal RNA [K01981]
  138255235: 5S ribosomal RNA [K01981]
  138255236: 5S ribosomal RNA [K01981]
  138255237: 5S ribosomal RNA [K01981]
  138255238: 5S ribosomal RNA [K01981]
  138255239: 5S ribosomal RNA [K01981]
  138255240: 5S ribosomal RNA [K01981]
  138255241: 5S ribosomal RNA [K01981]
  138255242: 5S ribosomal RNA [K01981]
  138255243: 5S ribosomal RNA [K01981]
  138255244: 5S ribosomal RNA [K01981]
  138255245: 5S ribosomal RNA [K01981]
  138255246: 5S ribosomal RNA [K01981]
  138255247: 5S ribosomal RNA [K01981]
  138255250: 5S ribosomal RNA [K01981]
  138255251: 5S ribosomal RNA [K01981]
  138255252: 5S ribosomal RNA [K01981]
  138255253: 5S ribosomal RNA [K01981]
  138255254: 5S ribosomal RNA [K01981]
  138255255: 5S ribosomal RNA [K01981]
  138255256: 5S ribosomal RNA [K01981]
  138255257: 5S ribosomal RNA [K01981]
  138255258: 5S ribosomal RNA [K01981]
  138255259: 5S ribosomal RNA [K01981]
  138255260: 5S ribosomal RNA [K01981]
  138255261: 5S ribosomal RNA [K01981]
  138255262: 5S ribosomal RNA [K01981]
  138255263: 5S ribosomal RNA [K01981]
  138255264: 5S ribosomal RNA [K01981]
  138255266: 5S ribosomal RNA [K01981]
  138255267: 5S ribosomal RNA [K01981]
  138255268: 5S ribosomal RNA [K01981]
  138255269: 5S ribosomal RNA [K01981]
  138255270: 5S ribosomal RNA [K01981]
  138255271: 5S ribosomal RNA [K01981]
  138255272: 5S ribosomal RNA [K01981]
  138255273: 5S ribosomal RNA [K01981]
  138255274: 5S ribosomal RNA [K01981]
  138255275: 5S ribosomal RNA [K01981]
  138255276: 5S ribosomal RNA [K01981]
  138255277: 5S ribosomal RNA [K01981]
  138255278: 5S ribosomal RNA [K01981]
  138255279: 5S ribosomal RNA [K01981]
  138255280: 5S ribosomal RNA [K01981]
  138255281: 5S ribosomal RNA [K01981]
  138255282: 5S ribosomal RNA [K01981]
  138255283: 5S ribosomal RNA [K01981]
  138255284: 5S ribosomal RNA [K01981]
  138255285: 5S ribosomal RNA [K01981]
  138255286: 5S ribosomal RNA [K01981]
  138255287: 5S ribosomal RNA [K01981]
  138255288: 5S ribosomal RNA [K01981]
  138255289: 5S ribosomal RNA [K01981]
  138255290: 5S ribosomal RNA [K01981]
  138255291: 5S ribosomal RNA [K01981]
  138255292: 5S ribosomal RNA [K01981]
  138255293: 5S ribosomal RNA [K01981]
  138255294: 5S ribosomal RNA [K01981]
  138255295: 5S ribosomal RNA [K01981]
  138255296: 5S ribosomal RNA [K01981]
  138255297: 5S ribosomal RNA [K01981]
  138255298: 5S ribosomal RNA [K01981]
  138255299: 5S ribosomal RNA [K01981]
  138255300: 5S ribosomal RNA [K01981]
  138255301: 5S ribosomal RNA [K01981]
  138255302: 5S ribosomal RNA [K01981]
  138255303: 5S ribosomal RNA [K01981]
  138255304: 5S ribosomal RNA [K01981]
  138255305: 5S ribosomal RNA [K01981]
  138255306: 5S ribosomal RNA [K01981]
  138255307: 5S ribosomal RNA [K01981]
  138255308: 5S ribosomal RNA [K01981]
  138255309: 5S ribosomal RNA [K01981]
  138255310: 5S ribosomal RNA [K01981]
  138255311: 5S ribosomal RNA [K01981]
  138255312: 5S ribosomal RNA [K01981]
  138255313: 5S ribosomal RNA [K01981]
  138255314: 5S ribosomal RNA [K01981]
  138255315: 5S ribosomal RNA [K01981]
  138255316: 5S ribosomal RNA [K01981]
  138255317: 5S ribosomal RNA [K01981]
  138255318: 5S ribosomal RNA [K01981]
  138255319: 5S ribosomal RNA [K01981]
  138255320: 5S ribosomal RNA [K01981]
  138255321: 5S ribosomal RNA [K01981]
  138255322: 5S ribosomal RNA [K01981]
  138255323: 5S ribosomal RNA [K01981]
  138255324: 5S ribosomal RNA [K01981]
  138255325: 5S ribosomal RNA [K01981]
  138255326: 5S ribosomal RNA [K01981]
  138255327: 5S ribosomal RNA [K01981]
  138255328: 5S ribosomal RNA [K01981]
  138255329: 5S ribosomal RNA [K01981]
  138255330: 5S ribosomal RNA [K01981]
  138255331: 5S ribosomal RNA [K01981]
  138255332: 5S ribosomal RNA [K01981]
  138255333: 5S ribosomal RNA [K01981]
  138255334: 5S ribosomal RNA [K01981]
  138255335: 5S ribosomal RNA [K01981]
  138255336: 5S ribosomal RNA [K01981]
  138255337: 5S ribosomal RNA [K01981]
  138255338: 5S ribosomal RNA [K01981]
  138255339: 5S ribosomal RNA [K01981]
  138255340: 5S ribosomal RNA [K01981]
  138255342: 5S ribosomal RNA [K01981]
  138255343: 5S ribosomal RNA [K01981]
  138255344: 5S ribosomal RNA [K01981]
  138255345: 5S ribosomal RNA [K01981]
  138255346: 5S ribosomal RNA [K01981]
  138255347: 5S ribosomal RNA [K01981]
  138255348: 5S ribosomal RNA [K01981]
  138255349: 5S ribosomal RNA [K01981]
  138255350: 5S ribosomal RNA [K01981]
  138255351: 5S ribosomal RNA [K01981]
  138255352: 5S ribosomal RNA [K01981]
  138255353: 5S ribosomal RNA [K01981]
  138255354: 5S ribosomal RNA [K01981]
  138255355: 5S ribosomal RNA [K01981]
  138255356: 5S ribosomal RNA [K01981]
  138255357: 5S ribosomal RNA [K01981]
  138255358: 5S ribosomal RNA [K01981]
  138255359: 5S ribosomal RNA [K01981]
  138255360: 5S ribosomal RNA [K01981]
  138255361: 5S ribosomal RNA [K01981]
  138255362: 5S ribosomal RNA [K01981]
  138255363: 5S ribosomal RNA [K01981]
  138255364: 5S ribosomal RNA [K01981]
  138255365: 5S ribosomal RNA [K01981]
  138255366: 5S ribosomal RNA [K01981]
  138255367: 5S ribosomal RNA [K01981]
  138255368: 5S ribosomal RNA [K01981]
  138255369: 5S ribosomal RNA [K01981]
  138255370: 5S ribosomal RNA [K01981]
  138255371: 5S ribosomal RNA [K01981]
  138255373: 5S ribosomal RNA [K01981]
  138255374: 5S ribosomal RNA [K01981]
  138255375: 5S ribosomal RNA [K01981]
  138255376: 5S ribosomal RNA [K01981]
  138255377: 5S ribosomal RNA [K01981]
  138255378: 5S ribosomal RNA [K01981]
  138255379: 5S ribosomal RNA [K01981]
  138255380: 5S ribosomal RNA [K01981]
  138255381: 5S ribosomal RNA [K01981]
  138255382: 5S ribosomal RNA [K01981]
  138255383: 5S ribosomal RNA [K01981]
  138255384: 5S ribosomal RNA [K01981]
  138255385: 5S ribosomal RNA [K01981]
  138255386: 5S ribosomal RNA [K01981]
  138255387: 5S ribosomal RNA [K01981]
  138255389: 5S ribosomal RNA [K01981]
  138255390: 5S ribosomal RNA [K01981]
  138255391: 5S ribosomal RNA [K01981]
  138255392: 5S ribosomal RNA [K01981]
  138255393: 5S ribosomal RNA [K01981]
  138255394: 5S ribosomal RNA [K01981]
  138255395: 5S ribosomal RNA [K01981]
  138255396: 5S ribosomal RNA [K01981]
  138255397: 5S ribosomal RNA [K01981]
  138255398: 5S ribosomal RNA [K01981]
  138255399: 5S ribosomal RNA [K01981]
  138255400: 5S ribosomal RNA [K01981]
  138255401: 5S ribosomal RNA [K01981]
  138255402: 5S ribosomal RNA [K01981]
  138255403: 5S ribosomal RNA [K01981]
  138255405: 5S ribosomal RNA [K01981]
  138255406: 5S ribosomal RNA [K01981]
  138255407: 5S ribosomal RNA [K01981]
  138255408: 5S ribosomal RNA [K01981]
  138255409: 5S ribosomal RNA [K01981]
  138255410: 5S ribosomal RNA [K01981]
  138255411: 5S ribosomal RNA [K01981]
  138255412: 5S ribosomal RNA [K01981]
  138255413: 5S ribosomal RNA [K01981]
  138255414: 5S ribosomal RNA [K01981]
  138255415: 5S ribosomal RNA [K01981]
  138255416: 5S ribosomal RNA [K01981]
  138255417: 5S ribosomal RNA [K01981]
  138255418: 5S ribosomal RNA [K01981]
  138255419: 5S ribosomal RNA [K01981]
  138255420: 5S ribosomal RNA [K01981]
  138255421: 5S ribosomal RNA [K01981]
  138255422: 5S ribosomal RNA [K01981]
  138255423: 5S ribosomal RNA [K01981]
  138255424: 5S ribosomal RNA [K01981]
  138255425: 5S ribosomal RNA [K01981]
  138255426: 5S ribosomal RNA [K01981]
  138255427: 5S ribosomal RNA [K01981]
  138255428: 5S ribosomal RNA [K01981]
  138255429: 5S ribosomal RNA [K01981]
  138255430: 5S ribosomal RNA [K01981]
  138255431: 5S ribosomal RNA [K01981]
  138255432: 5S ribosomal RNA [K01981]
  138255433: 5S ribosomal RNA [K01981]
  138255434: 5S ribosomal RNA [K01981]
  138255435: 5S ribosomal RNA [K01981]
  138255436: 5S ribosomal RNA [K01981]
  138255437: 5S ribosomal RNA [K01981]
  138255438: 5S ribosomal RNA [K01981]
  138255439: 5S ribosomal RNA [K01981]
  138255440: 5S ribosomal RNA [K01981]
  138255441: 5S ribosomal RNA [K01981]
  138255442: 5S ribosomal RNA [K01981]
  138255443: 5S ribosomal RNA [K01981]
  138255444: 5S ribosomal RNA [K01981]
  138255445: 5S ribosomal RNA [K01981]
  138255446: 5S ribosomal RNA [K01981]
  138255447: 5S ribosomal RNA [K01981]
  138255448: 5S ribosomal RNA [K01981]
  138255449: 5S ribosomal RNA [K01981]
  138255451: 5S ribosomal RNA [K01981]
  138255452: 5S ribosomal RNA [K01981]
  138255453: 5S ribosomal RNA [K01981]
  138255454: 5S ribosomal RNA [K01981]
  138255455: 5S ribosomal RNA [K01981]
  138255456: 5S ribosomal RNA [K01981]
  138255457: 5S ribosomal RNA [K01981]
  138255458: 5S ribosomal RNA [K01981]
  138255459: 5S ribosomal RNA [K01981]
  138255460: 5S ribosomal RNA [K01981]
  138255461: 5S ribosomal RNA [K01981]
  138255462: 5S ribosomal RNA [K01981]
  138255463: 5S ribosomal RNA [K01981]
  138255464: 5S ribosomal RNA [K01981]
  138255465: 5S ribosomal RNA [K01981]
  138255467: 5S ribosomal RNA [K01981]
  138255468: 5S ribosomal RNA [K01981]
  138255469: 5S ribosomal RNA [K01981]
  138255470: 5S ribosomal RNA [K01981]
  138255471: 5S ribosomal RNA [K01981]
  138255472: 5S ribosomal RNA [K01981]
  138255473: 5S ribosomal RNA [K01981]
  138255474: 5S ribosomal RNA [K01981]
  138255475: 5S ribosomal RNA [K01981]
  138255476: 5S ribosomal RNA [K01981]
  138255477: 5S ribosomal RNA [K01981]
  138255478: 5S ribosomal RNA [K01981]
  138255479: 5S ribosomal RNA [K01981]
  138255480: 5S ribosomal RNA [K01981]
  138255481: 5S ribosomal RNA [K01981]
  138255482: 5S ribosomal RNA [K01981]
  138255483: 5S ribosomal RNA [K01981]
  138255484: 5S ribosomal RNA [K01981]
  138255485: 5S ribosomal RNA [K01981]
  138255486: 5S ribosomal RNA [K01981]
  138255487: 5S ribosomal RNA [K01981]
  138255488: 5S ribosomal RNA [K01981]
  138255489: 5S ribosomal RNA [K01981]
  138255490: 5S ribosomal RNA [K01981]
  138255491: 5S ribosomal RNA [K01981]
  138255492: 5S ribosomal RNA [K01981]
  138255493: 5S ribosomal RNA [K01981]
  138255494: 5S ribosomal RNA [K01981]
  138255495: 5S ribosomal RNA [K01981]
  138255496: 5S ribosomal RNA [K01981]
  138255497: 5S ribosomal RNA [K01981]
  138255498: 5S ribosomal RNA [K01981]
  138255499: 5S ribosomal RNA [K01981]
  138255500: 5S ribosomal RNA [K01981]
  138255501: 5S ribosomal RNA [K01981]
  138255502: 5S ribosomal RNA [K01981]
  138255503: 5S ribosomal RNA [K01981]
  138255504: 5S ribosomal RNA [K01981]
  138255505: 5S ribosomal RNA [K01981]
  138255506: 5S ribosomal RNA [K01981]
  138255507: 5S ribosomal RNA [K01981]
  138255508: 5S ribosomal RNA [K01981]
  138255509: 5S ribosomal RNA [K01981]
  138255510: 5S ribosomal RNA [K01981]
  138255511: 5S ribosomal RNA [K01981]
  138255512: 5S ribosomal RNA [K01981]
  138255513: 5S ribosomal RNA [K01981]
  138255514: 5S ribosomal RNA [K01981]
  138255515: 5S ribosomal RNA [K01981]
  138255516: 5S ribosomal RNA [K01981]
  138255517: 5S ribosomal RNA [K01981]
  138255518: 5S ribosomal RNA [K01981]
  138255519: 5S ribosomal RNA [K01981]
  138255520: 5S ribosomal RNA [K01981]
  138255521: 5S ribosomal RNA [K01981]
  138255522: 5S ribosomal RNA [K01981]
  138255523: 5S ribosomal RNA [K01981]
  138255524: 5S ribosomal RNA [K01981]
  138255525: 5S ribosomal RNA [K01981]
  138255526: 5S ribosomal RNA [K01981]
  138255527: 5S ribosomal RNA [K01981]
  138255528: 5S ribosomal RNA [K01981]
  138255529: 5S ribosomal RNA [K01981]
  138255530: 5S ribosomal RNA [K01981]
  138255531: 5S ribosomal RNA [K01981]
  138255532: 5S ribosomal RNA [K01981]
  138255533: 5S ribosomal RNA [K01981]
  138255534: 5S ribosomal RNA [K01981]
  138255535: 5S ribosomal RNA [K01981]
  138255536: 5S ribosomal RNA [K01981]
  138255537: 5S ribosomal RNA [K01981]
  138255538: 5S ribosomal RNA [K01981]
  138255539: 5S ribosomal RNA [K01981]
  138255540: 5S ribosomal RNA [K01981]
  138255541: 5S ribosomal RNA [K01981]
  138255543: 5S ribosomal RNA [K01981]
  138255544: 5S ribosomal RNA [K01981]
  138255545: 5S ribosomal RNA [K01981]
  138255546: 5S ribosomal RNA [K01981]
  138255547: 5S ribosomal RNA [K01981]
  138255548: 5S ribosomal RNA [K01981]
  138255550: 5S ribosomal RNA [K01981]
  138255556: 5S ribosomal RNA [K01981]
  138255563: 5S ribosomal RNA [K01981]
  138255575: 5S ribosomal RNA [K01981]
  138255586: 5S ribosomal RNA [K01981]
  138255597: 5S ribosomal RNA [K01981]
  138255609: 5S ribosomal RNA [K01981]
  138255620: 5S ribosomal RNA [K01981]
  138255632: 5S ribosomal RNA [K01981]
  138255644: 5S ribosomal RNA [K01981]
  138255656: 5S ribosomal RNA [K01981]
  138255667: 5S ribosomal RNA [K01981]
  138255674: 5S ribosomal RNA [K01981]
  138255680: 5S ribosomal RNA [K01981]
  138255691: 5S ribosomal RNA [K01981]
  138255702: 5S ribosomal RNA [K01981]
  138255713: 5S ribosomal RNA [K01981]
  138255726: 5S ribosomal RNA [K01981]
  138255732: 5S ribosomal RNA [K01981]
  138255738: 5S ribosomal RNA [K01981]
  138255749: 5S ribosomal RNA [K01981]
  138255760: 5S ribosomal RNA [K01981]
  138255771: 5S ribosomal RNA [K01981]
  138255783: 5S ribosomal RNA [K01981]
  138255789: 5S ribosomal RNA [K01981]
  138255795: 5S ribosomal RNA [K01981]
  138255806: 5S ribosomal RNA [K01981]
  138255817: 5S ribosomal RNA [K01981]
  138255828: 5S ribosomal RNA [K01981]
  138255839: 5S ribosomal RNA [K01981]
  138255850: 5S ribosomal RNA [K01981]
  138255861: 5S ribosomal RNA [K01981]
  138255874: 5S ribosomal RNA [K01981]
  138255885: 5S ribosomal RNA [K01981]
  138255896: 5S ribosomal RNA [K01981]
  138255902: 5S ribosomal RNA [K01981]
  138255908: 5S ribosomal RNA [K01981]
  138255919: 5S ribosomal RNA [K01981]
  138255930: 5S ribosomal RNA [K01981]
  138255941: 5S ribosomal RNA [K01981]
  138255952: 5S ribosomal RNA [K01981]
  138255964: 5S ribosomal RNA [K01981]
  138255975: 5S ribosomal RNA [K01981]
  138255986: 5S ribosomal RNA [K01981]
  138255998: 5S ribosomal RNA [K01981]
  138256010: 5S ribosomal RNA [K01981]
  138256016: 5S ribosomal RNA [K01981]
  138256022: 5S ribosomal RNA [K01981]
  138256033: 5S ribosomal RNA [K01981]
  138256045: 5S ribosomal RNA [K01981]
  138256057: 5S ribosomal RNA [K01981]
  138256068: 5S ribosomal RNA [K01981]
  138256079: 5S ribosomal RNA [K01981]
  138256091: 5S ribosomal RNA [K01981]
  138256103: 5S ribosomal RNA [K01981]
  138256114: 5S ribosomal RNA [K01981]
  138256126: 5S ribosomal RNA [K01981]
  138256132: 5S ribosomal RNA [K01981]
  138256138: 5S ribosomal RNA [K01981]
  138256149: 5S ribosomal RNA [K01981]
  138256160: 5S ribosomal RNA [K01981]
  138256172: 5S ribosomal RNA [K01981]
  138256183: 5S ribosomal RNA [K01981]
  138256194: 5S ribosomal RNA [K01981]
  138256205: 5S ribosomal RNA [K01981]
  138256217: 5S ribosomal RNA [K01981]
  138256229: 5S ribosomal RNA [K01981]
  138256241: 5S ribosomal RNA [K01981]
  138256247: 5S ribosomal RNA [K01981]
  138256253: 5S ribosomal RNA [K01981]
  138256265: 5S ribosomal RNA [K01981]
  138256276: 5S ribosomal RNA [K01981]
  138256287: 5S ribosomal RNA [K01981]
  138256298: 5S ribosomal RNA [K01981]
  138256309: 5S ribosomal RNA [K01981]
  138256320: 5S ribosomal RNA [K01981]
  138256331: 5S ribosomal RNA [K01981]
  138256342: 5S ribosomal RNA [K01981]
  138256353: 5S ribosomal RNA [K01981]
  138256359: 5S ribosomal RNA [K01981]
  138256365: 5S ribosomal RNA [K01981]
  138256376: 5S ribosomal RNA [K01981]
  138256388: 5S ribosomal RNA [K01981]
  138256399: 5S ribosomal RNA [K01981]
  138256411: 5S ribosomal RNA [K01981]
  138256422: 5S ribosomal RNA [K01981]
  138256434: 5S ribosomal RNA [K01981]
  138256446: 5S ribosomal RNA [K01981]
  138256457: 5S ribosomal RNA [K01981]
  138256468: 5S ribosomal RNA [K01981]
  138256474: 5S ribosomal RNA [K01981]
  138256480: 5S ribosomal RNA [K01981]
  138256491: 5S ribosomal RNA [K01981]
  138256503: 5S ribosomal RNA [K01981]
  138256514: 5S ribosomal RNA [K01981]
  138256525: 5S ribosomal RNA [K01981]
  138256537: 5S ribosomal RNA [K01981]
  138256549: 5S ribosomal RNA [K01981]
  138256561: 5S ribosomal RNA [K01981]
  138256572: 5S ribosomal RNA [K01981]
  138256583: 5S ribosomal RNA [K01981]
  138256589: 5S ribosomal RNA [K01981]
  138256595: 5S ribosomal RNA [K01981]
  138256607: 5S ribosomal RNA [K01981]
  138256618: 5S ribosomal RNA [K01981]
  138256630: 5S ribosomal RNA [K01981]
  138256641: 5S ribosomal RNA [K01981]
  138256652: 5S ribosomal RNA [K01981]
  138256664: 5S ribosomal RNA [K01981]
  138256676: 5S ribosomal RNA [K01981]
  138256687: 5S ribosomal RNA [K01981]
  138256700: 5S ribosomal RNA [K01981]
  138256706: 5S ribosomal RNA [K01981]
  138256713: 5S ribosomal RNA [K01981]
  138256724: 5S ribosomal RNA [K01981]
  138256735: 5S ribosomal RNA [K01981]
  138256746: 5S ribosomal RNA [K01981]
  138256757: 5S ribosomal RNA [K01981]
  138256768: 5S ribosomal RNA [K01981]
  138256779: 5S ribosomal RNA [K01981]
  138256790: 5S ribosomal RNA [K01981]
  138256801: 5S ribosomal RNA [K01981]
  138256812: 5S ribosomal RNA [K01981]
  138256818: 5S ribosomal RNA [K01981]
  138256824: 5S ribosomal RNA [K01981]
  138256836: 5S ribosomal RNA [K01981]
  138256848: 5S ribosomal RNA [K01981]
  138256859: 5S ribosomal RNA [K01981]
  138256871: 5S ribosomal RNA [K01981]
  138256877: 5S ribosomal RNA [K01981]
  138256883: 5S ribosomal RNA [K01981]
  138256894: 5S ribosomal RNA [K01981]
  138256905: 5S ribosomal RNA [K01981]
  138256917: 5S ribosomal RNA [K01981]
  138256929: 5S ribosomal RNA [K01981]
  138256935: 5S ribosomal RNA [K01981]
  138256942: 5S ribosomal RNA [K01981]
  138256953: 5S ribosomal RNA [K01981]
  138256964: 5S ribosomal RNA [K01981]
  138256975: 5S ribosomal RNA [K01981]
  138256987: 5S ribosomal RNA [K01981]
  138256998: 5S ribosomal RNA [K01981]
  138257009: 5S ribosomal RNA [K01981]
  138257020: 5S ribosomal RNA [K01981]
  138257032: 5S ribosomal RNA [K01981]
  138257043: 5S ribosomal RNA [K01981]
  138257050: 5S ribosomal RNA [K01981]
  138257056: 5S ribosomal RNA [K01981]
  138257068: 5S ribosomal RNA [K01981]
  138257080: 5S ribosomal RNA [K01981]
  138257091: 5S ribosomal RNA [K01981]
  138257103: 5S ribosomal RNA [K01981]
  138257115: 5S ribosomal RNA [K01981]
  138257127: 5S ribosomal RNA [K01981]
  138257138: 5S ribosomal RNA [K01981]
  138257150: 5S ribosomal RNA [K01981]
  138257162: 5S ribosomal RNA [K01981]
  138257168: 5S ribosomal RNA [K01981]
  138257175: 5S ribosomal RNA [K01981]
  138257186: 5S ribosomal RNA [K01981]
  138257198: 5S ribosomal RNA [K01981]
  138257210: 5S ribosomal RNA [K01981]
  138257221: 5S ribosomal RNA [K01981]
  138257233: 5S ribosomal RNA [K01981]
  138257244: 5S ribosomal RNA [K01981]
  138257256: 5S ribosomal RNA [K01981]
  138257267: 5S ribosomal RNA [K01981]
  138257279: 5S ribosomal RNA [K01981]
  138257286: 5S ribosomal RNA [K01981]
  138257292: 5S ribosomal RNA [K01981]
  138257304: 5S ribosomal RNA [K01981]
  138257315: 5S ribosomal RNA [K01981]
  138257327: 5S ribosomal RNA [K01981]
  138257339: 5S ribosomal RNA [K01981]
  138257351: 5S ribosomal RNA [K01981]
  138257362: 5S ribosomal RNA [K01981]
  138257374: 5S ribosomal RNA [K01981]
  138257386: 5S ribosomal RNA [K01981]
  138257398: 5S ribosomal RNA [K01981]
  138257405: 5S ribosomal RNA [K01981]
  138257411: 5S ribosomal RNA [K01981]
  138257423: 5S ribosomal RNA [K01981]
  138257435: 5S ribosomal RNA [K01981]
  138257448: 5S ribosomal RNA [K01981]
  138257460: 5S ribosomal RNA [K01981]
  138275955: 5S ribosomal RNA [K01981]
  138275956: 5S ribosomal RNA [K01981]
  138275957: 5S ribosomal RNA [K01981]
  138275958: 5S ribosomal RNA [K01981]
  138275959: 5S ribosomal RNA [K01981]
  138275960: 5S ribosomal RNA [K01981]
  138275961: 5S ribosomal RNA [K01981]
  138275962: 5S ribosomal RNA [K01981]
  138275963: 5S ribosomal RNA [K01981]
  138275964: 5S ribosomal RNA [K01981]
  138275965: 5S ribosomal RNA [K01981]
  138275966: 5S ribosomal RNA [K01981]
  138275967: 5S ribosomal RNA [K01981]
  138275968: 5S ribosomal RNA [K01981]
  138275969: 5S ribosomal RNA [K01981]
  138275970: 5S ribosomal RNA [K01981]
  138275971: 5S ribosomal RNA [K01981]
  138275972: 5S ribosomal RNA [K01981]
  138275973: 5S ribosomal RNA [K01981]
  138275974: 5S ribosomal RNA [K01981]
  138275975: 5S ribosomal RNA [K01981]
  138275977: 5S ribosomal RNA [K01981]
  138275978: 5S ribosomal RNA [K01981]
  138275979: 5S ribosomal RNA [K01981]
  138275980: 5S ribosomal RNA [K01981]
  138275981: 5S ribosomal RNA [K01981]
  138275982: 5S ribosomal RNA [K01981]
  138275983: 5S ribosomal RNA [K01981]
  138275984: 5S ribosomal RNA [K01981]
  138275985: 5S ribosomal RNA [K01981]
  138275986: 5S ribosomal RNA [K01981]
  138275987: 5S ribosomal RNA [K01981]
  138275988: 5S ribosomal RNA [K01981]
  138275989: 5S ribosomal RNA [K01981]
  138275990: 5S ribosomal RNA [K01981]
  138275991: 5S ribosomal RNA [K01981]
  138275992: 5S ribosomal RNA [K01981]
  138275993: 5S ribosomal RNA [K01981]
  138275994: 5S ribosomal RNA [K01981]
  138275995: 5S ribosomal RNA [K01981]
  138275996: 5S ribosomal RNA [K01981]
  138275997: 5S ribosomal RNA [K01981]
  138275998: 5S ribosomal RNA [K01981]
  138275999: 5S ribosomal RNA [K01981]
  138276000: 5S ribosomal RNA [K01981]
  138276001: 5S ribosomal RNA [K01981]
  138276002: 5S ribosomal RNA [K01981]
  138276003: 5S ribosomal RNA [K01981]
  138276004: 5S ribosomal RNA [K01981]
